Organism: Spirodela polyrhiza
Source: MapMan bin assignment (PLAZA 5.0)

Electron supply (6):
Spipo13G0037300, Spipo7G0060800, Spipo7G0055500, Spipo16G0009800, Spipo29G0008800, Spipo24G0011200

Delta-9 stearoyl-ACP desaturase (7):
Spipo9G0033500, Spipo0G0009200, Spipo0G0123300, Spipo5G0077600, Spipo0G0123400, Spipo4G0091300, Spipo32G0010700

Delta-12/delta-15 desaturase (4):
Spipo12G0044500, Spipo23G0035900, Spipo0G0076400, Spipo23G0036000

Trans-delta-3-hexadecenoic phosphatidylglycerol desaturase (1):
Spipo8G0007600

Delta-7/delta-9 desaturase (1):
Spipo21G0000200

MapMan bin: Lipid metabolism > fatty acid biosynthesis > fatty acid desaturation
Identifier: 5.1.7
Parent bin: Lipid metabolism > fatty acid biosynthesis
Child terms with annotated genes: Lipid metabolism > fatty acid biosynthesis > fatty acid desaturation > electron supply (6); Lipid metabolism > fatty acid biosynthesis > fatty acid desaturation > delta-9 stearoyl-ACP desaturase (7); Lipid metabolism > fatty acid biosynthesis > fatty acid desaturation > delta-12/delta-15 fatty acid desaturase (FAD2/3/6-8) (4); Lipid metabolism > fatty acid biosynthesis > fatty acid desaturation > trans-delta-3-hexadecenoic acid phosphatidylglycerol desaturase (FAD4) (1); Lipid metabolism > fatty acid biosynthesis > fatty acid desaturation > delta-7/delta-9 fatty acid desaturase (FAD5/ADS) (1)
